A KEGG organism pathway
Organism: Thiothrix litoralis (Prokaryotes > Bacteria > other Gammaproteobacteria > Thiothrix)
Derived from the reference map by orthology, which does not show that the pathway is active here.

Reactions
  L-Tyrosine <=> 3-(4-Hydroxyphenyl)pyruvate. L-Tyrosine + 2-Oxoglutarate <=> 3-(4-Hydroxyphenyl)pyruvate + L-Glutamate (R00734, EC 2.6.1.1, 2.6.1.9). Catalysed by aspartate aminotransferase: J9253_06965; histidinol-phosphate aminotransferase: J9253_02115, J9253_03090.
  Succinate semialdehyde => Succinate. Succinate semialdehyde + NAD+ + H2O <=> Succinate + NADH + H+ (R00713, EC 1.2.1.16). Catalysed by succinate-semialdehyde dehydrogenase / glutarate-semialdehyde dehydrogenase: J9253_11105.
  Succinate semialdehyde => Succinate. Succinate semialdehyde + NADP+ + H2O <=> Succinate + NADPH + H+ (R00714, EC 1.2.1.16, 1.2.1.79). Catalysed by succinate-semialdehyde dehydrogenase / glutarate-semialdehyde dehydrogenase: J9253_11105.

Compounds on the reference map, across all species
Pyruvate; Succinate; L-Tyrosine; Fumarate; Phenol; Acetoacetate; Succinate semialdehyde; 3,4-Dihydroxy-L-phenylalanine; Tyramine; Hydroquinone; Homogentisate; L-Noradrenaline; 2,5-Dihydroxybenzoate; 4-Hydroxyphenylacetate; L-Adrenaline; 4-Coumarate; Dopaquinone; 4-Maleylacetoacetate; 3,5-Diiodo-L-tyrosine; 4-Fumarylacetoacetate; 3,4-Dihydroxyphenylacetate; 3-(4-Hydroxyphenyl)pyruvate; Maleic acid; L-Dopachrome; Thyroxine; Rosmarinate; Maleylpyruvate; N-Methyltyramine; Triiodothyronine; 3-Fumarylpyruvate; 3-Iodo-L-tyrosine; 2-Oxohept-3-enedioate; 4-Chlorophenylacetate; Dopamine; 4-Hydroxyphenylacetaldehyde; (R)-3-(4-Hydroxyphenyl)lactate; 3,4-Dihydroxyphenylacetaldehyde; 3-(3,4-Dihydroxyphenyl)pyruvate; 5-Carboxy-2-oxohept-3-enedioate; 5,6-Dihydroxyindole-2-carboxylate; 5-Carboxymethyl-2-hydroxymuconate; 3-Amino-3-(4-hydroxyphenyl)propanoate; 2-Hydroxy-5-carboxymethylmuconate semialdehyde; 4-(L-Alanin-3-yl)-2-hydroxy-cis,cis-muconate 6-semialdehyde; 5-(L-Alanin-3-yl)-2-hydroxy-cis,cis-muconate 6-semialdehyde; 4-Hydroxyphenylacetyl-CoA; 2-Hydroxy-3-(4-hydroxyphenyl)propenoate; 3,4-Dihydroxyphenylethyleneglycol; 3,4-Dihydroxymandelaldehyde; 5,6-Dihydroxyindole; Indole-5,6-quinone; 3,4-Dihydroxymandelate; 3-Methoxy-4-hydroxyphenylacetaldehyde; Homovanillate; 3-Methoxy-4-hydroxyphenylglycolaldehyde; 3-Methoxy-4-hydroxymandelate; Gentisate aldehyde; 3-Methoxytyramine; L-Metanephrine; L-Normetanephrine; 3-Hydroxyphenylacetate; 3-Methoxy-4-hydroxyphenylethyleneglycol; 4-Hydroxyphenylacetylglutamic acid; p-Hydroxyphenylacetylglycine; 2-Hydroxyhepta-2,4-dienedioate; 2-Carboxy-2,3-dihydro-5,6-dihydroxyindole; 4-Hydroxyphenylethanol; Salidroside; Stizolobate; Stizolobinate; Hordenine; 2,4-Dihydroxyhept-2-enedioate; 3,4-Dihydroxyphenylpropanoate; Cysteinyldopa; Phaeomelanin; Eumelanin; 5,6-Indolequinone-2-carboxylic acid; (R)-3-(3,4-Dihydroxyphenyl)lactate; Atromentin

Name of this pathway: Tyrosine metabolism - Thiothrix litoralis
KEGG pathway tlo00350
Class: Metabolism > Amino acid metabolism

Related pathways
  Citrate cycle (TCA cycle); Phenylalanine metabolism; Phenylalanine, tyrosine and tryptophan biosynthesis; Pyruvate metabolism; Dioxin degradation; Butanoate metabolism
